D-Amino acid metabolism - Microbacterium hominis
KEGG pathway mhos00470
Organism: Microbacterium hominis (Prokaryotes > Bacteria > Actinomycetota > Microbacterium)
The steps and any description are KEGG's general ones. This genome's genes are matched to them by orthology.
Only part of this genome's gene assignments is listed here.
Class: Metabolism > Metabolism of other amino acids

[Reactions]
* L-Alanine <=> D-Alanine (R00401, EC 5.1.1.1). Catalysed by alanine racemase: alr (CXR34_14855).
* D-Glutamate => UDP-N-acetylmuramoyl-L-alanyl-D-glutamate. ATP + UDP-N-acetylmuramoyl-L-alanine + D-Glutamate <=> ADP + Orthophosphate + UDP-N-acetylmuramoyl-L-alanyl-D-glutamate (R02783, EC 6.3.2.9). Catalysed by UDP-N-acetylmuramoylalanine--D-glutamate ligase: CXR34_11760.
* LL-2,6-Diaminoheptanedioate <=> meso-2,6-Diaminoheptanedioate (R02735, EC 5.1.1.7). Catalysed by diaminopimelate epimerase: CXR34_12500.
* meso-2,6-Diaminoheptanedioate => L-Lysine. meso-2,6-Diaminoheptanedioate <=> L-Lysine + CO2 (R00451, EC 4.1.1.20). Catalysed by diaminopimelate decarboxylase: lysA (CXR34_13115).
